Urea degradation in Streptomyces silvensis

Class: Nitrogen metabolism. Proteins placed by automatic annotation (unreviewed entries).

Sub-pathway: CO(2) and NH(3) from urea (urease route)
Step 1 of 1: urease (EC 3.5.1.5). Genes: AT728_36320 (A0A0W7WWG4), ureC (AT728_36315, A0A0W7WWI2), ureC (AT728_23810, A0A0W7X2F8), ureA (AT728_23820, A0A0W7X2I8)
  urea + 2 H2O + H(+) = hydrogencarbonate + 2 NH4(+) [RHEA:20557]
